Photosynthesis > photophosphorylation > photosystem II > photosynthetic acclimation > thylakoid grana stacking
Musa acuminata, MapMan bin assignment (PLAZA 5.0)

Identifier: 1.1.1.5.4
Parent bin: Photosynthesis > photophosphorylation > photosystem II > photosynthetic acclimation
Child terms with annotated genes: Photosynthesis > photophosphorylation > photosystem II > photosynthetic acclimation > thylakoid grana stacking > regulatory factor (RIQ) (2); Photosynthesis > photophosphorylation > photosystem II > photosynthetic acclimation > thylakoid grana stacking > regulatory factor (CURT) (9)

Photosynthesis > photophosphorylation > photosystem II > photosynthetic acclimation > thylakoid grana stacking > regulatory factor (RIQ) (2):
Ma09_g08980, Ma04_g00790

Photosynthesis > photophosphorylation > photosystem II > photosynthetic acclimation > thylakoid grana stacking > regulatory factor (CURT) (9):
Ma07_g12690 Ma07_g20080 Ma10_g29940 Ma06_g05760 Ma03_g21080 Ma05_g16180 Ma08_g12110 Ma06_g28490 Ma05_g20160
